Organism: Flavobacterium frigoris PS1. Proteins placed by automatic annotation (unreviewed entries).

Member: ribonucleoside-diphosphate reductase (EC 1.17.4.1). Genes: HJ01_01221 (H7FPW1)
  a 2'-deoxyribonucleoside 5'-diphosphate + [thioredoxin]-disulfide + H2O = a ribonucleoside 5'-diphosphate + [thioredoxin]-dithiol [RHEA:23252]
Other members. Genes: HJ01_01219 (H7FPV9)

Pathway: DNA replication (genetic information processing) in Flavobacterium frigoris PS1.
